Pyridoxine 5'-phosphate biosynthesis in Roseospira visakhapatnamensis

Class: Cofactor biosynthesis. Proteins placed by automatic annotation (unreviewed entries).

Sub-pathway: pyridoxine 5'-phosphate from D-erythrose 4-phosphate
Step 4 of 5: 4-hydroxythreonine-4-phosphate dehydrogenase (EC 1.1.1.262). Genes: pdxA (GGD89_001345, A0A7W6RBZ7)
  4-(phosphooxy)-L-threonine + NAD(+) = 3-amino-2-oxopropyl phosphate + CO2 + NADH [RHEA:32275]
Step 5 of 5: pyridoxine 5'-phosphate synthase (EC 2.6.99.2). Genes: pdxJ (GGD89_000529, A0A7W6W8K2)
  3-amino-2-oxopropyl phosphate + 1-deoxy-D-xylulose 5-phosphate = pyridoxine 5'-phosphate + phosphate + 2 H2O + H(+) [RHEA:15265]
